Methylglyoxal degradation in Pseudomonas nabeulensis

Class: Secondary metabolite metabolism. Proteins placed by automatic annotation (unreviewed entries).

Sub-pathway: (R)-lactate from methylglyoxal
Step 1 of 2: lactoylglutathione lyase (EC 4.4.1.5). Genes: gloA (DYL61_10045, A0A4Z0B6N1)
  (R)-S-lactoylglutathione = methylglyoxal + glutathione [RHEA:19069]
Step 2 of 2: hydroxyacylglutathione hydrolase (EC 3.1.2.6). Genes: gloB (DYL61_16045, A0A4Z0B264)
  an S-(2-hydroxyacyl)glutathione + H2O = a 2-hydroxy carboxylate + glutathione + H(+) [RHEA:21864]
